# Base excision repair - Paucilactobacillus nenjiangensis
KEGG pathway lnn03410
Organism: Paucilactobacillus nenjiangensis (Prokaryotes > Bacteria > Bacilli > Paucilactobacillus)
The steps and any description are KEGG's general ones. This genome's genes are matched to them by orthology.
Class: Genetic Information Processing > Replication and repair

Base excision repair (BER) is the predominant DNA damage repair pathway for the processing of small base lesions, derived from oxidation and alkylation damages. BER is normally defined as DNA repair initiated by lesion-specific DNA glycosylases and completed by either of the two sub-pathways: short-patch BER where only one nucleotide is replaced and long-patch BER where 2-13 nucleotides are replaced. Each sub-pathway of BER relies on the formation of protein complexes that assemble at the site of the DNA lesion and facilitate repair in a coordinated fashion. This process of complex formation appears to provide an increase in specificity and efficiency to the BER pathway, thereby facilitating the maintenance of genome integrity by preventing the accumulation of highly toxic repair intermediates.

Genes
  F0161_08895: uracil-DNA glycosylase [K03648; EC 3.2.2.27]
  mutY (F0161_07235): A/G-specific adenine glycosylase [K03575; EC 3.2.2.31]
  mutM (F0161_05050): DNA-formamidopyrimidine glycosylase [K10563; EC 3.2.2.23, 4.2.99.18]
  F0161_04555: DNA-3-methyladenine glycosylase I [K01246; EC 3.2.2.20]
  F0161_04560: DNA-3-methyladenine glycosylase I [K01246; EC 3.2.2.20]
  F0161_06150: deoxyribonuclease IV [K01151; EC 3.1.21.2]
  polA (F0161_05045): DNA polymerase I [K02335; EC 2.7.7.7]
  recJ (F0161_07355): single-stranded-DNA-specific exonuclease RecJ [K07462; EC 3.1.-.-]
  ligA (F0161_03825): NAD-dependent DNA ligase LigA [K01972; EC 6.5.1.2]
